EMBL GEMs Lactobacillus curieae CCTCC M 2011381: Tyrosine, Tryptophan, and Phenylalanine Metabolism
Organism: Lactobacillus curieae CCTCC M 2011381
20 reactions and 21 genes.
The model file names no subsystems; reactions are grouped by the subsystem or pathway that their identifiers have in BiGG, VMH, KEGG or MetaCyc, so a group may be only a fragment of its pathway.

1. 3-deoxy-D-arabino-heptulosonate 7-phosphate synthetase, EC 2.5.1.54
   D-Erythrose 4-phosphate + H2O + Phosphoenolpyruvate -> 2-Dehydro-3-deoxy-D-arabino-heptonate 7-phosphate + Phosphate  (cytosol)
   Genes: WP_035165791.1 or WP_035166565.1

2. 3-dehydroquinate synthase, EC 4.2.3.4
   2-Dehydro-3-deoxy-D-arabino-heptonate 7-phosphate -> 3-Dehydroquinate + Phosphate  (cytosol)
   Genes: WP_035166567.1

3. 3-dehydroquinate dehydratase, irreversible, EC 4.2.1.10
   3-Dehydroquinate -> 3-Dehydroshikimate + H2O  (cytosol)
   Genes: WP_035166311.1

4. Shikimate dehydrogenase, EC 1.1.1.282
   3-Dehydroshikimate + H+ + Nicotinamide adenine dinucleotide phosphate - reduced <-> Nicotinamide adenine dinucleotide phosphate + Shikimate  (cytosol)
   Genes: WP_035165780.1

5. Shikimate kinase, EC 2.7.1.71
   ATP + Shikimate -> ADP + H+ + Shikimate 5-phosphate  (cytosol)
   Genes: WP_035165783.1

6. 3-phosphoshikimate 1-carboxyvinyltransferase, EC 2.5.1.19
   Phosphoenolpyruvate + Shikimate 5-phosphate <-> 5-O-(1-Carboxyvinyl)-3-phosphoshikimate + Phosphate  (cytosol)
   Genes: WP_035165786.1

7. Chorismate synthase, EC 4.2.3.5
   5-O-(1-Carboxyvinyl)-3-phosphoshikimate -> Chorismate + Phosphate  (cytosol)
   Genes: WP_035165789.1

8. Anthranilate synthase, EC 4.1.3.27
   Chorismate + L-Glutamine -> Anthranilate + L-Glutamate + H+ + Pyruvate  (cytosol)
   Genes: WP_035166486.1 or WP_035166563.1 or (WP_035166562.1 and WP_035166563.1)

9. Anthranilate phosphoribosyltransferase, EC 2.4.2.18
   Anthranilate + 5-Phospho-alpha-D-ribose 1-diphosphate -> Diphosphate + N-(5-Phospho-D-ribosyl)anthranilate  (cytosol)
   Genes: WP_035166652.1

10. Phosphoribosylanthranilate isomerase (irreversible), EC 5.3.1.24
   N-(5-Phospho-D-ribosyl)anthranilate -> 1-(2-Carboxyphenylamino)-1-deoxy-D-ribulose 5-phosphate  (cytosol)
   Genes: WP_035166649.1

11. Indole-3-glycerol-phosphate synthase, EC 4.1.1.48
   1-(2-Carboxyphenylamino)-1-deoxy-D-ribulose 5-phosphate + H+ -> C'-(3-Indolyl)-glycerol 3-phosphate + CO2 + H2O  (cytosol)
   Genes: WP_035166651.1

12. Tryptophan synthase (indoleglycerol phosphate), EC 4.2.1.20
   C'-(3-Indolyl)-glycerol 3-phosphate + L-Serine -> Glyceraldehyde 3-phosphate + H2O + L-Tryptophan  (cytosol)
   Genes: WP_035166646.1 and WP_035166647.1

13. Tryptophan synthase (indoleglycerol phosphate), EC 4.2.1.20
   C'-(3-Indolyl)-glycerol 3-phosphate -> Glyceraldehyde 3-phosphate + Indole  (cytosol)
   Genes: WP_035166646.1

14. Tryptophan synthase (indole), EC 4.2.1.20
   Indole + L-Serine -> H2O + L-Tryptophan  (cytosol)
   Genes: WP_035166647.1

15. Phenylalanine transaminase, EC 2.6.1.9
   2-Oxoglutarate + L-Phenylalanine <-> L-Glutamate + Phenylpyruvate  (cytosol)
   Genes: WP_035166514.1 or WP_035166627.1 or WP_035168540.1

16. Tyrosine transaminase, EC 2.6.1.1, 2.6.1.5, 2.6.1.57
   2-Oxoglutarate + L-Tyrosine <-> 3-(4-Hydroxyphenyl)pyruvate + L-Glutamate  (cytosol)
   Genes: WP_035166514.1 or WP_035168540.1

17. Indolepyruvate ferredoxin oxidoreductase (phenylpyvurate)
   Coenzyme A + Phenylpyruvate + Ferredoxin (oxidized form 4:2) <-> CO2 + H+ + Phenylacetyl-CoA + Ferredoxin (reduced form 4:2)  (cytosol)

18. Chorismate mutase, EC 5.4.99.5
   Chorismate -> Prephenate  (cytosol)
   Genes: WP_035165791.1 or WP_035166565.1 or WP_035166591.1

19. Prephenate dehydrogenase, EC 1.3.1.12
   Nicotinamide adenine dinucleotide + Prephenate -> 3-(4-Hydroxyphenyl)pyruvate + CO2 + Nicotinamide adenine dinucleotide - reduced  (cytosol)
   Genes: WP_035165784.1 or WP_035165791.1

20. Prephenate dehydratase, EC 4.2.1.91
   H+ + Prephenate -> CO2 + H2O + Phenylpyruvate  (cytosol)
   Genes: WP_035165791.1